A KEGG organism pathway
Organism: Apostichopus japonicus (Japanese sea cucumber) (Eukaryotes > Animals > other Deuterostomes > Echinoderms)
Projected from a reference pathway through KEGG orthologs, so not all of it need apply to this organism.
Only part of this genome's gene assignments is listed here.

## Genes
- 139964689: 1-phosphatidylinositol 3-phosphate 5-kinase-like isoform X1 [K00921; EC 2.7.1.150]
- 139969230: lipase member K-like [K01052; EC 3.1.1.13]
- 139963492: lysosomal thioesterase PPT2-A-like isoform X1 [K01074; EC 3.1.2.22]
- 139973231: palmitoyl-protein thioesterase 1-like [K01074; EC 3.1.2.22]
- 139965818: N-acetylglucosamine-1-phosphodiester alpha-N-acetylglucosaminidase-like isoform X1 [K01125; EC 3.1.4.45]
- 139965279: N-acetylgalactosamine-6-sulfatase-like isoform X1 [K01132; EC 3.1.6.4]
- 139965583: N-acetylgalactosamine-6-sulfatase-like [K01132; EC 3.1.6.4]
- 139972715: N-acetylgalactosamine-6-sulfatase-like [K01132; EC 3.1.6.4]
- 139961140: arylsulfatase A-like [K01134; EC 3.1.6.8]
- 139970491: arylsulfatase-like isoform X1 [K01134; EC 3.1.6.8]
- 139971955: arylsulfatase A-like [K01134; EC 3.1.6.8]
- 139961731: arylsulfatase B-like [K01135; EC 3.1.6.12]
- 139967764: arylsulfatase B-like [K01135; EC 3.1.6.12]
- 139975911: arylsulfatase B-like [K01135; EC 3.1.6.12]
- 139976221: arylsulfatase B-like [K01135; EC 3.1.6.12]
- 139976510: arylsulfatase B-like [K01135; EC 3.1.6.12]
- 139978400: arylsulfatase B-like [K01135; EC 3.1.6.12]
- 139979452: iduronate 2-sulfatase-like isoform X1 [K01136; EC 3.1.6.13]
- 139980036: iduronate 2-sulfatase-like [K01136; EC 3.1.6.13]
- 139961918: N-acetylglucosamine-6-sulfatase-like [K01137; EC 3.1.6.14]
- 139961966: N-acetylglucosamine-6-sulfatase-like [K01137; EC 3.1.6.14]
- 139963769: plancitoxin-1-like [K01158; EC 3.1.22.1]
- 139963779: plancitoxin-1-like [K01158; EC 3.1.22.1]
- 139963809: sialidase-1-like [K01186; EC 3.2.1.18]
- 139964346: sialidase-1-like [K01186; EC 3.2.1.18]
- 139975321: sialidase-1-like [K01186; EC 3.2.1.18]
- 139975961: beta-mannosidase-like [K01192; EC 3.2.1.25]
- 139981125: beta-glucuronidase-like [K01195; EC 3.2.1.31]
- 139976476: hyaluronidase-1-like [K01197; EC 3.2.1.35]
- 139976477: hyaluronidase-1-like [K01197; EC 3.2.1.35]
- 139978261: lysosomal acid glucosylceramidase-like [K01201; EC 3.2.1.45]
- 139978667: lysosomal acid glucosylceramidase-like [K01201; EC 3.2.1.45]
- 139978668: lysosomal acid glucosylceramidase-like [K01201; EC 3.2.1.45]
- 139967350: galactocerebrosidase-like [K01202; EC 3.2.1.46]
- 139979989: alpha-N-acetylgalactosaminidase-like isoform X1 [K01204; EC 3.2.1.49]
- 139980030: alpha-N-acetylgalactosaminidase-like [K01204; EC 3.2.1.49]
- 139982145: alpha-N-acetylglucosaminidase-like [K01205; EC 3.2.1.50]
- 139959421: alpha-L-fucosidase-like isoform X1 [K01206; EC 3.2.1.51]
- 139960153: alpha-L-fucosidase-like [K01206; EC 3.2.1.51]
- 139960542: alpha-L-fucosidase-like isoform X1 [K01206; EC 3.2.1.51]
- 139960543: alpha-L-fucosidase-like isoform X1 [K01206; EC 3.2.1.51]
- 139968033: alpha-L-iduronidase-like [K01217; EC 3.2.1.76]
- 139962102: dipeptidyl peptidase 1-like [K01275; EC 3.4.14.1]
- 139983056: cathepsin B-like [K01363; EC 3.4.22.1]
- 139984648: cathepsin B-like isoform X1 [K01363; EC 3.4.22.1]
- 139984649: cathepsin B-like [K01363; EC 3.4.22.1]
- 139966304: cathepsin L-like peptidase [K01365; EC 3.4.22.15]
- 139966305: cathepsin L-like peptidase [K01365; EC 3.4.22.15]
- 139966459: procathepsin L-like [K01365; EC 3.4.22.15]
- 139972088: legumain-like [K01369; EC 3.4.22.34]
- 139970660: cathepsin L-like [K01373; EC 3.4.22.41]
- 139979530: cathepsin O-like [K01374; EC 3.4.22.42]
- 139957336: lysosomal aspartic protease-like [K01379; EC 3.4.23.5]
- 139957363: lysosomal aspartic protease-like [K01379; EC 3.4.23.5]
- 139957503: lysosomal aspartic protease-like isoform X1 [K01379; EC 3.4.23.5]
- 139969937: cathepsin D-like [K01379; EC 3.4.23.5]
- 139979662: N(4)-(Beta-N-acetylglucosaminyl)-L-asparaginase- like [K01444; EC 3.5.1.26]
- 139959519: N-sulphoglucosamine sulphohydrolase-like [K01565; EC 3.10.1.1]
- 139959852: N-sulphoglucosamine sulphohydrolase-like [K01565; EC 3.10.1.1]
- 139960533: N-sulphoglucosamine sulphohydrolase-like isoform X1 [K01565; EC 3.10.1.1]
- 139967744: N-sulphoglucosamine sulphohydrolase-like isoform X1 [K01565; EC 3.10.1.1]
- 139984259: V-type H+-transporting ATPase subunit H [K02144]
- 139976896: V-type proton ATPase catalytic subunit A-like [K02145; EC 7.1.2.2]
- 139965268: V-type H+-transporting ATPase subunit d [K02146]
- 139967313: V-type proton ATPase subunit B [K02147]
- 139983657: V-type H+-transporting ATPase subunit C [K02148]
- 139972044: V-type H+-transporting ATPase subunit D [K02149]
- 139971111: V-type H+-transporting ATPase subunit E [K02150]
- 139966215: V-type H+-transporting ATPase subunit F [K02151]
- 139964079: V-type H+-transporting ATPase subunit G [K02152]
- 139968059: V-type H+-transporting ATPase subunit e [K02153]
- 139963688: V-type proton ATPase 116 kDa subunit a 1-like isoform X1 [K02154]
- 139963973: V-type proton ATPase 116 kDa subunit a 1-like [K02154]
- 139964200: V-type proton ATPase 116 kDa subunit a 1-like isoform X1 [K02154]
- 139966840: V-type proton ATPase 116 kDa subunit a 1-like isoform X1 [K02154]
- 139979789: V-type H+-transporting ATPase 16kDa proteolipid subunit [K02155]
- 139956702: V-type H+-transporting ATPase 21kDa proteolipid subunit [K03661]
- 139960823: V-type H+-transporting ATPase S1 subunit [K03662]
- 139971148: ragulator complex protein LAMTOR3 [K04370]
- 139954811: clathrin light chain B [K04645]
- 139980455: clathrin heavy chain 1-like [K04646]
- 139959738: chloride channel 7 [K05016]
- 139959446: toll-like receptor 3 [K05401]
- 139963359: ATP-binding cassette, subfamily A (ABC1), member 2 [K05642]
- 139981317: ABC-type oligopeptide transporter ABCB9-like [K05656]
- 139959387: lysosomal phospholipase A and acyltransferase-like [K06129; EC 3.1.1.5]
- 139964584: tetraspanin-36-like [K06497]
- 139964605: CD63 antigen-like [K06497]
- 139969605: tetraspanin-18B-like [K06497]
- 139969687: CD63 antigen-like [K06497]
- 139969688: CD63 antigen-like [K06497]
- 139969952: CD63 antigen-like [K06497]
- 139975334: lysosome-associated membrane glycoprotein 1-like [K06528]
- 139975066: lysosomal-associated membrane protein 3 [K06562]
- 139962846: cation-independent mannose-6-phosphate receptor-like isoform X1 [K06564]
- 139975837: serine/threonine-protein kinase mTOR-like [K07203; EC 2.7.11.1]
- 139960595: regulatory associated protein of mTOR [K07204]
- 139961047: ras-related protein Rab-7a [K07897; EC 3.6.5.2]
- 139960828: ADP-ribosylation factor-like protein 8 [K07955]
- 139969786: N-acetylglucosamine-1-phosphotransferase subunits alpha/beta-like [K08239; EC 2.7.8.17]
- 139959637: target of rapamycin complex subunit LST8 [K08266]
- 139963679: biogenesis of lysosome-related organelles complex 1 subunit 4 [K08366]
- 139964812: syntaxin 17 [K08491]
- 139981693: synaptosomal-associated protein 29 [K08509]
- 139969134: vesicle-associated membrane protein 7-like [K08515]
- 139979781: vesicle-associated membrane protein 7-like [K08515]
- 139963180: cathepsin Z-like [K08568; EC 3.4.18.1]
- 139961997: transcription factor E3 [K09105]
- 139960354: N-acetylglucosamine-1-phosphate transferase, gamma subunit [K10087]
- 139963782: uncharacterized protein [K10089]
- 139976158: cation-dependent mannose-6-phosphate receptor-like isoform X1 [K10089]
- 139968773: heparan-alpha-glucosaminide N-acetyltransferase-like isoform X1 [K10532; EC 2.3.1.78]
- 139959494: telomere length regulation protein [K11137]
- 139969842: AP-2 complex subunit alpha-2-like isoform X1 [K11824]
- 139975808: AP-2 complex subunit mu-1 [K11826]
- 139970416: AP-2 complex subunit sigma-1 [K11827]
- 139959929: MFS transporter, ACS family, solute carrier family 17 (sodium-dependent inorganic phosphate cotransporter), member 5 [K12301]
- 139968035: ectonucleoside triphosphate diphosphohydrolase 4-like isoform X1 [K12305; EC 3.6.1.6]
- 139962658: MFS transporter, DHA1 family, ceroid-lipofuscinosis neuronal protein 7 [K12307]
- 139958619: beta-galactosidase-like isoform X1 [K12309; EC 3.2.1.23]
- 139958663: beta-galactosidase-like [K12309; EC 3.2.1.23]
- 139983762: di-N-acetylchitobiase [K12310; EC 3.2.1.-]
- 139969128: lysosomal alpha-mannosidase-like isoform X1 [K12311; EC 3.2.1.24]
- 139959886: lysosomal alpha-glucosidase-like isoform X1 [K12316; EC 3.2.1.20]
- 139960485: lysosomal alpha-glucosidase-like [K12316; EC 3.2.1.20]
- 139980213: acid ceramidase-like [K12348; EC 3.5.1.23]
- 139978303: beta-hexosaminidase subunit beta-like isoform X1 [K12373; EC 3.2.1.52]
- 139968737: uncharacterized protein [K12382]
- 139979527: ganglioside GM2 activator-like [K12383]
- 139973214: cystinosin homolog [K12386]
- 139974092: lysosomal-associated transmembrane protein [K12387]
- 139961872: sortilin [K12388]
- 139969920: battenin [K12389]
- 139965697: AP-1 complex subunit gamma-1 [K12391]
- 139981093: AP-1 complex subunit beta-1 [K12392]
- 139982679: AP-1 complex subunit mu [K12393]
- 139975342: AP-1 complex subunit sigma 1/2 [K12394]
- 139983419: AP-3 complex subunit delta [K12396]
- 139979183: AP-3 complex subunit beta [K12397]
- 139967064: AP-3 complex subunit sigma [K12399]
- 139966183: AP-4 complex subunit epsilon-1 [K12400]
- 139965014: AP-4 complex subunit beta-1 [K12401]
- 139972085: AP-4 complex subunit mu-1 [K12402]
- 139971187: AP-4 complex subunit sigma-1 [K12403]
- 139960507: ADP-ribosylation factor-binding protein GGA [K12404]
- 139959980: lysosomal protective protein-like [K13289; EC 3.4.16.5]
- 139960092: lysosomal protective protein-like [K13289; EC 3.4.16.5]
- 139961115: formylglycine-generating enzyme-like isoform X1 [K13444; EC 1.8.3.7]
- 139967484: proton-coupled amino acid transporter 1-like isoform X1 [K14209]
- 139967487: proton-coupled amino acid transporter 1-like isoform X1 [K14209]
- 139958627: tartrate-resistant acid phosphatase type 5-like [K14379; EC 3.1.3.2]
- 139971772: tartrate-resistant acid phosphatase type 5-like [K14379; EC 3.1.3.2]
- 139975034: tartrate-resistant acid phosphatase type 5-like [K14379; EC 3.1.3.2]
- 139965450: prostatic acid phosphatase-like [K14410; EC 3.1.3.2]
- 139970539: prostatic acid phosphatase-like isoform X1 [K14410; EC 3.1.3.2]
- 139968862: solute carrier family 15 member 4-like [K14638]
- 139974869: solute carrier family 38 (sodium-coupled neutral amino acid transporter), member 9 [K14995]
- 139975043: Ras-related GTP-binding protein A/B [K16185]
- 139984916: Ras-related GTP-binding protein C/D [K16186]
- 139968672: biogenesis of lysosome-related organelles complex 1 subunit 2 [K16750]
- 139980943: two pore calcium channel protein 1 [K16896]
- 139982362: vacuolar protein sorting-associated protein 26A/B [K18466]
- 139981215: vacuolar protein sorting-associated protein 29 [K18467]
- 139959800: vacuolar protein sorting-associated protein 35 [K18468]
- 139961450: AP-5 complex subunit beta-1 [K19022]
- 139959928: AP-5 complex subunit zeta-1 [K19025]
- 139978229: spatacsin [K19026]
- 139959569: uncharacterized protein isoform X1 [K19363]
- 139963438: SNARE-associated protein Snapin [K20002]
- 139985075: oxysterol-binding protein-related protein 1/2 [K20174]
- 139954772: vacuolar protein sorting-associated protein 11 [K20179]
- 139966208: vacuolar protein sorting-associated protein 16 [K20180]
- 139980591: vacuolar protein sorting-associated protein 18 [K20181]
- 139980606: vacuolar protein sorting-associated protein 33A [K20182]
- 139971133: Vam6/Vps39-like protein vacuolar protein sorting-associated protein 39 [K20183]
- 139959059: vacuolar protein sorting-associated protein 41 [K20184]
- 139958918: biogenesis of lysosome-related organelles complex 1 subunit 1 [K20185]
- 139966430: biogenesis of lysosome-related organelles complex 1 subunit 6 [K20188]
- 139963674: dysbindin [K20189]
- 139979591: ragulator complex protein LAMTOR1 [K20397]
- 139960633: ragulator complex protein LAMTOR2 [K20398]
- 139974764: ragulator complex protein LAMTOR4 [K20399]
- 139973175: DEP domain-containing mTOR-interacting protein [K20402]
- 139976005: TELO2-interacting protein 1 [K20403]
- 139981558: oxysterol-binding protein 1 [K20456]
- 139964504: oxysterol-binding protein-related protein 3/6/7 [K20463]
- 139978402: KxDL motif-containing protein 1 [K20818]
- 139965854: BLOC-1 related complex subunit 5 [K20819]
- 139962146: BLOC-1 related complex subunit 6 [K20820]
- 139967638: BLOC-1 related complex subunit 7 [K20821]
- 139978745: BLOC-1 related complex subunit 8 [K20822]
- 139958796: natural resistance-associated macrophage protein 2 [K21398]
- 139962455: phosphatidylinositol 3,5-bisphosphate 5-phosphatase [K22913; EC 3.1.3.-]
- 139962976: osteopetrosis-associated transmembrane protein 1 (chloride channel 7 beta subunit) [K23863]
- 139978951: rabconnectin-3a [K24155]
- 139980856: protein rogdi [K24628]
- 139966787: rabconnectin-3b [K24738]
- 139984295: nuclear receptor coactivator 7 [K25442]
- 139959069: lysosomal cholesterol signaling protein [K28455]

Name of this pathway: Lysosome - Apostichopus japonicus (Japanese sea cucumber)
KEGG pathway ajj04142
Class: Cellular Processes > Transport and catabolism
